A KEGG organism pathway
Organism: Actinia tenebrosa (Australian red waratah sea anemone) (Eukaryotes > Animals > other Eumetazoa > Cnidarians)
Genes are placed on KEGG's reference pathway by orthology. The organism may not use every step.

Interactions and regulation (reference wiring, genes placed by orthology):
116288948 [RAPTOR] binds 116299226 [MTOR].
116299226 [MTOR] binds 116305950 [MLST8].
The complex of 116288948 [RAPTOR] + 116299226 [MTOR] + 116305950 [MLST8] inhibits the complex of 116304106 [ULK2] + 116302863 [ATG13] + 116291454 [ATG101] by phosphorylation.
The complex of 116288948 [RAPTOR] + 116299226 [MTOR] + 116305950 [MLST8] activates 116299204 [IGBP1].
116299204 [IGBP1] activates 116308487 [PPP2C].
116308487 [PPP2C] inhibits the complex of 116304106 [ULK2] + 116302863 [ATG13] + 116291454 [ATG101] by dephosphorylation.
116304106 [ULK2] activates 116302863 [ATG13].
116302863 [ATG13] binds 116291454 [ATG101].
116307928 [PIK3C3] activates 1-Phosphatidyl-D-myo-inositol by phosphorylation.
116292959 [ATG10L] activates 116302376 [ATG12].
116304612 [ATG5] binds 116302376 [ATG12].
116291717 [ATG16L1] binds the complex of 116302376 [ATG12] + 116304612 [ATG5].
The complex of 116291717 [ATG16L1] + 116302376 [ATG12] + 116304612 [ATG5] indirectly activates 116303016 [GABARAP]/116286733 [GABARAP].
The complex of 116291717 [ATG16L1] + 116302376 [ATG12] + 116304612 [ATG5] activates 116295501 [ATG3].
116295501 [ATG3] activates 116303016 [GABARAP]/116286733 [GABARAP].
116298188 [ATG4]/116291694 [ATG4] activates 116303016 [GABARAP]/116286733 [GABARAP].
116298188 [ATG4]/116291694 [ATG4] inhibits the complex of 116303016 [GABARAP]/116286733 [GABARAP] + Phosphatidylethanolamine.
116286657 [ATG7] activates 116302376 [ATG12] and 116303016 [GABARAP]/116286733 [GABARAP].

Genes:
116288948: regulatory-associated protein of mTOR-like [K07204]
116299226: serine/threonine-protein kinase mTOR-like [K07203; EC 2.7.11.1]
116305950: target of rapamycin complex subunit lst8-like [K08266]
116304106: serine/threonine-protein kinase ULK2-like [K08269; EC 2.7.11.1]
116302863: autophagy-related protein 13-like isoform X1 [K08331]
116291454: autophagy-related protein 101-like [K19730]
116299204: immunoglobulin-binding protein 1-like [K17606]
116308487: serine/threonine-protein phosphatase 2A catalytic subunit beta isoform [K04382; EC 3.1.3.16]
116300474: autophagy-related protein 9A-like [K17907]
116286689: autophagy-related protein 2 homolog B-like isoform X1 [K17906]
116308843: WD repeat domain phosphoinositide-interacting protein 2-like [K17908]
116306937: beclin-1-like [K08334]
116307928: phosphatidylinositol 3-kinase catalytic subunit type 3-like isoform X1 [K00914; EC 2.7.1.137]
116303251: phosphoinositide 3-kinase regulatory subunit 4-like [K08333; EC 2.7.11.1]
116302376: ubiquitin-like protein ATG12 [K08336]
116304612: autophagy protein 5-like [K08339]
116291717: autophagy-related protein 16-1-like [K17890]
116286657: ubiquitin-like modifier-activating enzyme ATG7 [K08337]
116292959: ubiquitin-like-conjugating enzyme ATG10 [K17888]
116295501: ubiquitin-like-conjugating enzyme ATG3 [K08343]
116303016: gamma-aminobutyric acid receptor-associated protein [K08341]
116286733: gamma-aminobutyric acid receptor-associated protein-like 2 [K08341]
116298188: cysteine protease ATG4D-like [K08342; EC 3.4.22.-]
116291694: cysteine protease ATG4B-like [K08342; EC 3.4.22.-]

The pathway described above: Autophagy - other - Actinia tenebrosa (Australian red waratah sea anemone)
KEGG pathway aten04136
Class: Cellular Processes > Transport and catabolism

Autophagy is a degradative pathway for the removal of cytoplasmic materials in eukaryotic cells, and is characterized by the formation of a double-membrane structure called the autophagosome, either in a housekeeping capacity or during stress and senescence. The process of autophagy could be divided into several stages: induction, vesicle nucleation, elongation and closure, and fusion and digestion. Most essential autophagic machineries are conserved throughout eukaryotes (see map04140 for animals and map04138 for fungi). This map is for other eukaryotes including plants and protists, where autophagy related genes (ATGs) play similar roles in the life cycle. However, autophagy has been relatively less studied in lower eukaryotes.
